CTP biosynthesis via de novo pathway in Geodermatophilus ruber

Class: Pyrimidine metabolism. Proteins placed by automatic annotation (unreviewed entries).

Sub-pathway: UDP from UMP (UMPK route)
Step 1 of 1: UMP kinase (EC 2.7.4.22). Genes: pyrH (SAMN04488085_11951, A0A1I4KY87)
  UMP + ATP = UDP + ADP [RHEA:24400]

Sub-pathway: CTP from UDP
Step 2 of 2: CTP synthase (glutamine hydrolyzing) (EC 6.3.4.2). Genes: pyrG (SAMN04488085_10322, A0A1I4BH00)
  UTP + L-glutamine + ATP + H2O = CTP + L-glutamate + ADP + phosphate + 2 H(+) [RHEA:26426]
  L-glutamine + H2O = L-glutamate + NH4(+) [RHEA:15889]
  UTP + NH4(+) + ATP = CTP + ADP + phosphate + 2 H(+) [RHEA:16597]
